Protein biosynthesis > mRNA quality control > NMD Nonsense-Mediated Decay > effector protein (UPF1)
Trochodendron aralioides, MapMan bin assignment (PLAZA 5.0)

Identifier: 17.3.2.3
Parent bin: Protein biosynthesis > mRNA quality control > NMD Nonsense-Mediated Decay

Genes assigned to this bin (4):
TAR629G0968, TAR106G0001, TAR375G0650, TAR629G1588
